One subsystem of EMBL GEMs Sphingobacterium spiritivorum ATCC 33861, a genome-scale metabolic model of Sphingobacterium spiritivorum ATCC 33861: 16 reactions and 8 genes.
The model file names no subsystems; reactions are grouped by the subsystem or pathway that their identifiers have in BiGG, VMH, KEGG or MetaCyc, so a group may be only a fragment of its pathway.

- L-Lysine + O2 → CO2 + H+ + H2O + 5-Aminopentanamide in the cytosol. Lysine oxygenase (EC 1.13.12.2), no gene assigned.
- H2O + 5-Aminopentanamide → 5-Aminopentanoate + Ammonia in the cytosol. APENTAMAH (EC 3.5.1.30), encoded by I6J01_RS05315 [WP_003000590_1].
- 2-Oxoglutarate + 5-Aminopentanoate ⇌ L-Glutamate + 5-Oxopentanoate in the cytosol. 5-aminopentanoate:2-oxoglutarate aminotransferase (EC 2.6.1.48), no gene assigned.
- L-Glutamate + 2 Oxoadipate ⇌ 2-Oxoglutarate + L 2 Aminoadipate in the cytosol. 2 aminoadipate transaminase (EC 2.6.1.39), no gene assigned.
- H2O + NAD+ + 5-Oxopentanoate → 2 H+ + NADH + Glutarate in the cytosol. Glutarate-semialdehyde:NAD+ oxidoreductase (EC 1.2.1.20), encoded by I6J01_RS04035 [WP_002992904_1] or I6J01_RS08985 [WP_002998145_1].
- ATP + CoA + Glutarate → ADP + Phosphate + Glutaryl-CoA in the cytosol. Glutaryl-CoA synthetase (EC 6.2.1.6), encoded by sucD [WP_002992612_1].
- FAD + H+ + Glutaryl-CoA → Crotonoyl-CoA + CO2 + FADH2 in the cytosol. Glutaryl-CoA dehydrogenase (citosol) (EC 1.3.99.7), encoded by I6J01_RS06190 [WP_002999588_1].
- L-Lysine ⇌ D-Lysine in the cytosol. Lysine racemase (EC 5.1.1.9), no gene assigned.
- Pyruvate + D-Lysine ⇌ D-Alanine + 6-Amino-2-oxohexanoate in the cytosol. D Lysinepyruvate aminotransferase, no gene assigned.
- 6-Amino-2-oxohexanoate ⇌ H2O + Delta1-Piperideine-2-carboxylate in the cytosol. PPD2CSPp spontaneous cyclization reaction, no gene assigned.
- H+ + NADPH + Delta1-Piperideine-2-carboxylate → NADP+ + L-Pipecolate in the cytosol. L PipecolateNADP 2 oxidoreductase (EC 1.5.1.21), no gene assigned.
- O2 + L-Pipecolate → H+ + Hydrogen peroxide + 2,3,4,5-Tetrahydropyridine-2-carboxylate in the cytosol. L Pipecolateoxygen 1 6 oxidoreductase (EC 1.5.3.7), no gene assigned.
- H+ + H2O + 2,3,4,5-Tetrahydropyridine-2-carboxylate ⇌ L 2 Aminoadipate 6 semialdehyde in the cytosol. AAPSAS (EC 1.2.1.31, 1.4.1.18), no gene assigned.
- H2O + NAD+ + L 2 Aminoadipate 6 semialdehyde → 2 H+ + NADH + L 2 Aminoadipate in the cytosol. L-aminoadipate-semialdehyde dehydrogenase (NADH) (EC 1.2.1.31), encoded by amaB [WP_002999590_1].
- H+ + 2 Oxoadipate + Lipoamide → CO2 + S-Glutaryldihydrolipoamide in the cytosol. 2 Oxoadipatelipoamde 2 oxidoreductase decarboxylating and acceptor succinylating (EC 1.2.4.2), encoded by odhB [WP_002999393_1].
- CoA + S-Glutaryldihydrolipoamide → Dihydrolipoamide + Glutaryl-CoA in the cytosol. Glutaryl CoAdihydrolipoamide S succinyltransferase (EC 2.3.1.61), encoded by I6J01_RS13220 [WP_002999391_1].

Subsystem: Lysine metabolism